L-proline degradation into L-glutamate in Collybiopsis confluens

Class: Amino-acid degradation. Proteins placed by automatic annotation (unreviewed entries).

Sub-pathway: L-glutamate from L-proline
Step 2 of 2: L-glutamate gamma-semialdehyde dehydrogenase (EC 1.2.1.88). Genes: D9757_010499 (A0A8H5GYP1)
  L-glutamate 5-semialdehyde + NAD(+) + H2O = L-glutamate + NADH + 2 H(+) [RHEA:30235]
